# Cell cycle organisation > mitosis and meiosis > meiotic recombination > meiotic double strand break processing > MRE11-RAD50-NBS1 (MRN) complex > component RAD50

Organism: Anthoceros agrestis
Source: MapMan bin assignment (PLAZA 5.0)

Genes assigned to this bin (1):
- AagrBONN_evm.TU.Sc2ySwM_368.995

Identifier: 13.3.5.3.1.2
Parent bin: Cell cycle organisation > mitosis and meiosis > meiotic recombination > meiotic double strand break processing > MRE11-RAD50-NBS1 (MRN) complex
